Organism: Brucella suis 1330. Proteins placed by automatic annotation (unreviewed entries).

Member: 3-hydroxyacyl-CoA dehydrogenase (EC 1.1.1.35). Genes: fadB (BS1330_II0786, A0A0H3G733)
  a (3S)-3-hydroxyacyl-CoA + NAD(+) = a 3-oxoacyl-CoA + NADH + H(+) [RHEA:22432]

Pathway: fatty acid beta-oxidation (lipid metabolism) in Brucella suis 1330.
